Organism: Pyrus bretschneideri
Source: PlantRegMap
Method: promoter motif matches that lie in conserved elements or pass the FunTFBS conservation filter

Targets with a functional binding site (FunTFBS) (5):
Pbr004359.1, Pbr034844.1, Pbr032597.1, Pbr038706.1, Pbr034295.1

Targets with a motif in a conserved element (3):
Pbr000314.1, Pbr007911.1, Pbr016918.1

Regulon: Pbr035306.1 targets
